Organism: Photobacterium andalusiense. Proteins placed by automatic annotation (unreviewed entries).

Member: cytochrome-c oxidase (EC 7.1.1.9). Genes: PAND9192_00986 (A0A1Y6MCK4), ctaD (PAND9192_02889, A0A1Y6MK79)
  4 Fe(II)-[cytochrome c] + O2 + 8 H(+)(in) = 4 Fe(III)-[cytochrome c] + 2 H2O + 4 H(+)(out) [RHEA:11436]
Other members. Genes: PAND9192_00988 (A0A1Y6MAE2)

Pathway: oxidative phosphorylation (energy metabolism) in Photobacterium andalusiense.
